# Alanine, aspartate and glutamate metabolism - Paracidovorax avenae
KEGG pathway aaa00250
Organism: Paracidovorax avenae (Prokaryotes > Bacteria > Betaproteobacteria > Paracidovorax)
Derived from the reference map by orthology, which does not show that the pathway is active here.
Class: Metabolism > Amino acid metabolism

GABA (gamma-Aminobutyrate) shunt (module M00027, partly present):
(1) L-Glutamate => 4-Aminobutanoate. Reaction R00261. No gene is listed for this step.
(2) 4-Aminobutanoate <=> Succinate semialdehyde. 4-Aminobutanoate + 2-Oxoglutarate <=> Succinate semialdehyde + L-Glutamate (R01648, EC 2.6.1.19). Catalysed by 4-aminobutyrate aminotransferase: Acav_1725; 4-aminobutyrate aminotransferase / (S)-3-amino-2-methylpropionate transaminase / 5-aminovalerate transaminase: Acav_4236.
(3) Succinate semialdehyde => Succinate. Succinate semialdehyde + NAD+ + H2O <=> Succinate + NADH + H+ (R00713, EC 1.2.1.16). Catalysed by succinate-semialdehyde dehydrogenase / glutarate-semialdehyde dehydrogenase: Acav_2952, Acav_1713, Acav_1714, Acav_3538, Acav_3080, Acav_1400. Alternatively: Succinate semialdehyde + NADP+ + H2O <=> Succinate + NADPH + H+ (R00714, EC 1.2.1.16, 1.2.1.79). Catalysed by succinate-semialdehyde dehydrogenase / glutarate-semialdehyde dehydrogenase: Acav_2952, Acav_1713, Acav_1714, Acav_3538, Acav_3080, Acav_1400.

Further reactions:
L-Glutamate <=> Ammonia + 2-Oxoglutarate. L-Glutamate + NAD+ + H2O <=> 2-Oxoglutarate + Ammonia + NADH + H+ (R00243, EC 1.4.1.3). Catalysed by glutamate dehydrogenase (NAD(P)+): Acav_0224.
L-Glutamate <=> Ammonia + 2-Oxoglutarate. L-Glutamate + NADP+ + H2O <=> 2-Oxoglutarate + Ammonia + NADPH + H+ (R00248, EC 1.4.1.13, 1.4.1.3). Catalysed by glutamate dehydrogenase (NAD(P)+): Acav_0224; glutamate synthase (NADPH) large chain: Acav_0979; glutamate synthase (NADPH) small chain: Acav_0980.
L-Glutamine + 2-Oxoglutarate => L-Glutamate. 2 L-Glutamate + NADP+ <=> L-Glutamine + 2-Oxoglutarate + NADPH + H+ (R00114, EC 1.4.1.13). Catalysed by glutamate synthase (NADPH) large chain: Acav_0979; glutamate synthase (NADPH) small chain: Acav_0980.
L-Glutamate => L-Glutamine. ATP + L-Glutamate + Ammonia <=> ADP + Orthophosphate + L-Glutamine (R00253, EC 6.3.1.2). Catalysed by glutamine synthetase: Acav_1481.
L-Glutamine => Ammonia + L-Glutamate. L-Glutamine + H2O <=> L-Glutamate + Ammonia (R00256, EC 3.5.1.38, 6.3.5.5). Catalysed by carbamoyl-phosphate synthase large subunit: Acav_2592, Acav_4300; carbamoyl-phosphate synthase small subunit: Acav_2593; glutamin-(asparagin-)ase: Acav_4052.
L-Glutamine => Carbamoyl phosphate. 2 ATP + L-Glutamine + HCO3- + H2O <=> 2 ADP + Orthophosphate + L-Glutamate + Carbamoyl phosphate (R00575, EC 6.3.5.5). Catalysed by carbamoyl-phosphate synthase large subunit: Acav_2592, Acav_4300; carbamoyl-phosphate synthase small subunit: Acav_2593.
L-Glutamine => D-Glucosamine 6-phosphate. L-Glutamine + D-Fructose 6-phosphate <=> L-Glutamate + D-Glucosamine 6-phosphate (R00768, EC 2.6.1.16). Catalysed by glutamine---fructose-6-phosphate transaminase (isomerizing): Acav_3944.
L-Glutamine => 5-Phosphoribosylamine. 5-Phosphoribosylamine + Diphosphate + L-Glutamate <=> L-Glutamine + 5-Phospho-alpha-D-ribose 1-diphosphate + H2O (R01072, EC 2.4.2.14). Catalysed by amidophosphoribosyltransferase: Acav_1802.
(S)-1-Pyrroline-5-carboxylate <=> L-Glutamate. (S)-1-Pyrroline-5-carboxylate + NAD+ + 2 H2O <=> L-Glutamate + NADH + H+ (R00707, EC 1.2.1.88). Catalysed by RHH-type transcriptional regulator, proline utilization regulon repressor / proline dehydrogenase / delta 1-pyrroline-5-carboxylate dehydrogenase: Acav_1933.
(S)-1-Pyrroline-5-carboxylate <=> L-Glutamate. (S)-1-Pyrroline-5-carboxylate + NADP+ + 2 H2O <=> L-Glutamate + NADPH + H+ (R00708, EC 1.2.1.88). Catalysed by RHH-type transcriptional regulator, proline utilization regulon repressor / proline dehydrogenase / delta 1-pyrroline-5-carboxylate dehydrogenase: Acav_1933.
L-Alanine <=> Pyruvate. L-Alanine + 2-Oxoglutarate <=> Pyruvate + L-Glutamate (R00258, EC 2.6.1.2). Catalysed by alanine-synthesizing transaminase: Acav_1255.
L-Aspartate => Oxaloacetate. L-Aspartate + H2O + Oxygen <=> Oxaloacetate + Ammonia + Hydrogen peroxide (R00357, EC 1.4.3.16). Catalysed by L-aspartate oxidase: Acav_3748.
L-Asparagine => L-Aspartate. L-Asparagine + H2O <=> L-Aspartate + Ammonia (R00485, EC 3.5.1.1, 3.5.1.38). Catalysed by L-asparaginase: Acav_2648; glutamin-(asparagin-)ase: Acav_4052; L-asparaginase / beta-aspartyl-peptidase: Acav_1686.
L-Aspartate <=> D-Aspartate (R00491, EC 5.1.1.13). Catalysed by aspartate racemase: Acav_1693, Acav_3228.
L-Aspartate <=> L-Asparagine. ATP + L-Aspartate + L-Glutamine + H2O <=> AMP + Diphosphate + L-Asparagine + L-Glutamate (R00578, EC 6.3.5.4). Catalysed by asparagine synthase (glutamine-hydrolysing): Acav_2126, Acav_1086, Acav_1098.
L-Aspartate => N6-(1,2-Dicarboxyethyl)-AMP. GTP + IMP + L-Aspartate <=> GDP + Orthophosphate + N6-(1,2-Dicarboxyethyl)-AMP (R01135, EC 6.3.4.4). Catalysed by adenylosuccinate synthase: Acav_1473.
N6-(1,2-Dicarboxyethyl)-AMP => Fumarate. N6-(1,2-Dicarboxyethyl)-AMP <=> Fumarate + AMP (R01083, EC 4.3.2.2). Catalysed by adenylosuccinate lyase: Acav_4605, Acav_3133.
L-Aspartate => N-Carbamoyl-L-aspartate. Carbamoyl phosphate + L-Aspartate <=> Orthophosphate + N-Carbamoyl-L-aspartate (R01397, EC 2.1.3.2). Catalysed by aspartate carbamoyltransferase catalytic subunit: Acav_3861, Acav_1329, Acav_0859.
L-Aspartate => N-(L-Arginino)succinate. ATP + L-Citrulline + L-Aspartate <=> AMP + Diphosphate + N-(L-Arginino)succinate (R01954, EC 6.3.4.5). Catalysed by argininosuccinate synthase: Acav_1795.
N-(L-Arginino)succinate => Fumarate. N-(L-Arginino)succinate <=> Fumarate + L-Arginine (R01086, EC 4.3.2.1). Catalysed by argininosuccinate lyase: Acav_2530, Acav_1699, Acav_3216, Acav_3220.
